N-acetylmuramate degradation in Mycobacterium europaeum

Class: Amino-sugar metabolism. Proteins placed by automatic annotation (unreviewed entries).

Member: N-acetylmuramic acid 6-phosphate etherase (EC 4.2.1.126). Genes: murQ (BN000_01924, A0A0U1D756)
  N-acetyl-D-muramate 6-phosphate + H2O = N-acetyl-D-glucosamine 6-phosphate + (R)-lactate [RHEA:26410]
